One subsystem of EMBL GEMs Vibrio panuliri CAIM 703, a genome-scale metabolic model of Vibrio panuliri CAIM 703: 22 reactions and 22 genes.
The model file names no subsystems; reactions are grouped by the subsystem or pathway that their identifiers have in BiGG, VMH, KEGG or MetaCyc, so a group may be only a fragment of its pathway.

- L-Aspartate + Carbamoyl phosphate -> N-Carbamoyl-L-aspartate + H+ + Phosphate in the cytosol. Aspartate carbamoyltransferase (EC 2.1.3.2), encoded by WP_075709817.1 or (WP_075709816.1 and WP_075709817.1).
- (S)-Dihydroorotate + H2O <-> N-Carbamoyl-L-aspartate + H+ in the cytosol. Dihydroorotase (EC 3.5.2.3), encoded by WP_075706058.1.
- ATP + L-Glutamine + H2O + UTP -> ADP + CTP + L-Glutamate + 2 H+ + Phosphate in the cytosol. CTP synthase (glutamine) (EC 6.3.4.2), encoded by WP_075708914.1.
- (S)-Dihydroorotate + Ubiquinone-8 -> Orotate + Ubiquinol-8 in the cytosol. Dihydoorotic acid dehydrogenase (quinone8), encoded by WP_075709595.1.
- Orotidine 5'-phosphate + Diphosphate <-> Orotate + 5-Phospho-alpha-D-ribose 1-diphosphate in the cytosol. Orotate phosphoribosyltransferase (EC 2.4.2.10), encoded by WP_075652123.1.
- L-Glutamine + H2O + 5-Phospho-alpha-D-ribose 1-diphosphate -> L-Glutamate + Diphosphate + 5-Phospho-beta-D-ribosylamine in the cytosol. Glutamine phosphoribosyldiphosphate amidotransferase (EC 2.4.2.14), encoded by WP_075708981.1.
- ATP + Glycine + 5-Phospho-beta-D-ribosylamine <-> ADP + N1-(5-Phospho-D-ribosyl)glycinamide + H+ + Phosphate in the cytosol. Phosphoribosylglycinamide synthase (EC 6.3.4.13), encoded by WP_075708781.1.
- 10-Formyltetrahydrofolate + N1-(5-Phospho-D-ribosyl)glycinamide <-> N2-Formyl-N1-(5-phospho-D-ribosyl)glycinamide + H+ + 5,6,7,8-Tetrahydrofolate in the cytosol. Phosphoribosylglycinamide formyltransferase (EC 2.1.2.2), encoded by WP_075706337.1.
- ATP + N2-Formyl-N1-(5-phospho-D-ribosyl)glycinamide + L-Glutamine + H2O -> ADP + 2-(Formamido)-N1-(5-phospho-D-ribosyl)acetamidine + L-Glutamate + H+ + Phosphate in the cytosol. Phosphoribosylformylglycinamidine synthase (EC 6.3.5.3), encoded by WP_075706332.1.
- ATP + 2-(Formamido)-N1-(5-phospho-D-ribosyl)acetamidine -> ADP + 5-amino-1-(5-phospho-D-ribosyl)imidazole + 2 H+ + Phosphate in the cytosol. Phosphoribosylaminoimidazole synthase (EC 6.3.3.1), encoded by WP_075706338.1.
- 10-Formyltetrahydrofolate + 5-Amino-1-(5-Phospho-D-ribosyl)imidazole-4-carboxamide <-> 5-Formamido-1-(5-phospho-D-ribosyl)imidazole-4-carboxamide + 5,6,7,8-Tetrahydrofolate in the cytosol. Phosphoribosylaminoimidazolecarboxamide formyltransferase (EC 2.1.2.3), encoded by WP_075708782.1.
- H2O + IMP <-> 5-Formamido-1-(5-phospho-D-ribosyl)imidazole-4-carboxamide in the cytosol. IMP cyclohydrolase (EC 3.5.4.10), encoded by WP_075708782.1.
- ATP + Formate + N1-(5-Phospho-D-ribosyl)glycinamide -> ADP + N2-Formyl-N1-(5-phospho-D-ribosyl)glycinamide + H+ + Phosphate in the cytosol. GAR transformylase-T (EC 2.1.2.-), encoded by WP_075709497.1.
- (S)-Dihydroorotate + Menaquinone 8 -> Menaquinol 8 + Orotate in the cytosol. Dihydroorotic acid (menaquinone-8), encoded by WP_075709595.1.
- H+ + Orotidine 5'-phosphate -> CO2 + UMP in the cytosol. Orotidine-5'-phosphate decarboxylase (EC 4.1.1.23), encoded by WP_075708246.1.
- 5-amino-1-(5-phospho-D-ribosyl)imidazole-4-carboxylate + L-Aspartate + ATP -> (S)-2-[5-Amino-1-(5-phospho-D-ribosyl)imidazole-4-carboxamido]succinate + ADP + H+ + Phosphate in the cytosol. Phosphoribosylaminoimidazolesuccinocarboxamide synthase (EC 6.3.2.6), encoded by WP_075709451.1.
- (S)-2-[5-Amino-1-(5-phospho-D-ribosyl)imidazole-4-carboxamido]succinate <-> 5-Amino-1-(5-Phospho-D-ribosyl)imidazole-4-carboxamide + Fumarate in the cytosol. Adenylosuccinate lyase (EC 4.3.2.2), encoded by WP_075709261.1.
- N6-(1,2-Dicarboxyethyl)-AMP <-> AMP + Fumarate in the cytosol. Adenylsuccinate lyase (EC 4.3.2.2), encoded by WP_075709261.1.
- L-Aspartate + GTP + IMP -> N6-(1,2-Dicarboxyethyl)-AMP + GDP + 2 H+ + Phosphate in the cytosol. Adenylosuccinate synthase (EC 6.3.4.4), encoded by WP_075705727.1 or WP_075711270.1.
- GMP + 2 H+ + Nicotinamide adenine dinucleotide phosphate - reduced -> IMP + Nicotinamide adenine dinucleotide phosphate + Ammonium in the cytosol. GMP reductase (EC 1.7.1.7), encoded by WP_075706083.1.
- H2O + IMP + Nicotinamide adenine dinucleotide -> H+ + Nicotinamide adenine dinucleotide - reduced + Xanthosine 5'-phosphate in the cytosol. IMP dehydrogenase (EC 1.1.1.205), encoded by WP_075706099.1 or WP_075706279.1.
- ATP + L-Glutamine + H2O + Xanthosine 5'-phosphate -> AMP + L-Glutamate + GMP + 2 H+ + Diphosphate in the cytosol. GMP synthase (EC 6.3.5.2), encoded by WP_075706280.1.

Genes: WP_075709261.1, WP_075705727.1, WP_075711270.1, WP_075708782.1, WP_075709817.1, WP_075709816.1, WP_075708914.1, WP_075709595.1, WP_075706058.1, WP_075706337.1, WP_075709497.1, WP_075708981.1, WP_075706083.1, WP_075706280.1, WP_075706099.1, WP_075706279.1, WP_075708246.1, WP_075652123.1, WP_075708781.1, WP_075706338.1, WP_075709451.1, WP_075706332.1

Subsystem: Purine and Pyrimidine Biosynthesis